# NPC2
Organism: Homo sapiens
Evidence: text mining, prediction, high-throughput screens or automatic expansion of pathway diagrams; not curated as such by hand
Identifier: P61916
Protein name: NPC intracellular cholesterol transporter 2

Text-mined or predicted regulation:
- Transcription factors without a cited paper, each regulates transcription of NPC2: CTCF [ENCODE-distal, PAZAR, DoRothEA confidence D]; E2F4, FOS, FOXA1, GATA2, GATA3, HNF4A, MITF, SOX2, STAT1, TFAP2C [PAZAR, DoRothEA confidence D]